Sterol biosynthesis in Corchorus olitorius

Class: Steroid biosynthesis. Proteins placed by automatic annotation (unreviewed entries).

Member: 24-methylenesterol C-methyltransferase (EC 2.1.1.143). Genes: COLO4_26081 (A0A1R3HYS6)
  24-methylidenelophenol + S-adenosyl-L-methionine = (Z)-24-ethylidenelophenol + S-adenosyl-L-homocysteine + H(+) [RHEA:21044]
Other members. Genes: COLO4_28253 (A0A1R3HMA8), COLO4_28257 (A0A1R3HMD0), COLO4_04874 (A0A1R3KSJ4)
